DTDP-L-rhamnose biosynthesis in Hymenobacter glacialis

Class: Carbohydrate biosynthesis. Proteins placed by automatic annotation (unreviewed entries).

Member: dTDP-4-dehydrorhamnose 3,5-epimerase (EC 5.1.3.13). Genes: BEN48_11725 (A0A1G1T8M4)
  dTDP-4-dehydro-6-deoxy-alpha-D-glucose = dTDP-4-dehydro-beta-L-rhamnose [RHEA:16969]
Member: dTDP-4-dehydrorhamnose reductase (EC 1.1.1.133). Genes: BEN48_06230 (A0A1G1ST77), BEN48_03420 (A0A1G1SYZ4)
  dTDP-beta-L-rhamnose + NADP(+) = dTDP-4-dehydro-beta-L-rhamnose + NADPH + H(+) [RHEA:21796]
